Vesicle trafficking > multi-pathway trafficking regulation > clathrin coated vesicle (CCV) machinery > AP-1 trans-Golgi network cargo adaptor complex > large subunit gamma (AP1G)
Arabidopsis thaliana, MapMan bin assignment (MapMan store resource 532)

Identifier: 22.5.1.2.1
Parent bin: Vesicle trafficking > multi-pathway trafficking regulation > clathrin coated vesicle (CCV) machinery > AP-1 trans-Golgi network cargo adaptor complex

Genes assigned to this bin (3):
- GAMMA-ADAPTIN 1 (gamma-adaptin 1)
- AT1G60070 (Adaptor protein complex AP-1, gamma subunit)
- AT1G23935 (apoptosis inhibitory protein)
